Pathway: Morphine addiction - Nannospalax galili (Upper Galilee mountains blind mole rat)
KEGG pathway ngi05032
Organism: Nannospalax galili (Upper Galilee mountains blind mole rat) (Eukaryotes > Animals > Mammals > Rodents)
The steps and any description are KEGG's general ones. This genome's genes are matched to them by orthology.
Class: Human Diseases > Substance dependence

Morphine is an alkaloid from the plant extracts of opium poppy. Although morphine is highly effective for the treatment of pain, it is also known to be intensely addictive. We now know that the most important brain-reward circuit involves dopamine (DA) -containing neurons in the ventral tegmental area (VTA) of the midbrain and their target areas in the limbic forebrain, in particular, the nucleus accumbens (NAc) and frontal regions of cerebral cortex. Morphine can cause indirect excitation of VTA dopamine neurons by reducing inhibitory synaptic transmission mediated by GABAergic neurons. The chronic use of morphine is characterized by adaptive changes in neurons and neuronal communication; such adaptations (e.g., 'superactivation' of adenylyl cyclase) must underlie altered behaviour associated with morphine dependence and withdrawal syndrome, as well as drug-induced craving and relapse to drug use.

Interactions and regulation (reference wiring, genes placed by orthology)
  4-Aminobutanoate activates Gabra6 group (Gabra6, Gabra1, Gabra3, Gabra5, Gabra2, Gabra4, Gabrb2, Gabrb3, Gabrb1, Gabrg2, Gabrg3, Gabrg1, Gabrd, Gabre, Gabrq, Gabrp, Gabrr1, Gabrr3, 103733081 [GABRR]) and Gabbr1/Gabbr2.
  Gabbr1/Gabbr2 activates Gnai1 group (Gnai1, Gnai3, Gnai2, Gnao1, Gnb1, Gnb2, Gnb3, Gnb4, Gnb5, Gng2, Gng3, Gng4, Gng5, Gng7, Gng8, Gng10, Gng11, Gng12, Gng14, Gng13, Gngt1, Gngt2, 103724646 [GNAI], 108490535 [GNG10]).
  Gnai1 group activates Kcnj6.
  Morphine sulfate (USP)/Morphine hydrochloride hydrate (JP19)/Morphine (BAN) activates Oprm1.
  Oprm1 activates Gnai1 group.
  Gnai1 group activates Kcnj3 group (Kcnj3, Kcnj6, Kcnj9, Kcnj5).
  Gnai1 group inhibits Adcy1 group (Adcy1, Adcy2, Adcy3, Adcy4, Adcy5, Adcy6, Adcy7, Adcy8, Adcy9) and Cacna1a/Cacna1b.
  Adcy1 group activates 3',5'-Cyclic AMP.
  3',5'-Cyclic AMP activates Prkacb/Prkaca.
  Grk2 group (Grk2, Grk3, Grk5, Grk6, Grk4) activates Oprm1 by phosphorylation.
  Oprm1 activates Gnas/103741466 [GNAS].
  Gnai1 group activates Adcy1 group.
  Prkacb/Prkaca activates Gnai1 group by phosphorylation.
  Gnas/103741466 [GNAS] activates Adcy1 group.
  Dopamine activates Drd1.
  Drd1 activates Gnas/103741466 [GNAS].
  Arrb1/Arrb2 binds Oprm1.
  Prkca/Prkcb/Prkcg activates Adcy1 group.
  Prkca/Prkcb/Prkcg activates Gnai1 group by phosphorylation.
  Adenosine activates Adora1.

Genes
  Grk2 (103725575): G protein-coupled receptor kinase 2 [K00910; EC 2.7.11.15]
  Grk3 (103746714): G protein-coupled receptor kinase 3 [K00910; EC 2.7.11.15]
  Prkca (103742202): protein kinase C alpha [K02677; EC 2.7.11.13]
  Drd1 (103745410): dopamine receptor D1 [K04144]
  Oprm1 (103751342): opioid receptor mu 1 [K04215]
  Adora1 (103731858): adenosine A1 receptor [K04265]
  Cacna1a (103751913): calcium voltage-gated channel subunit alpha1 A [K04344]
  Prkacb (103728095): protein kinase cAMP-activated catalytic subunit beta [K04345; EC 2.7.11.11]
  Prkaca (103751850): protein kinase cAMP-activated catalytic subunit alpha [K04345; EC 2.7.11.11]
  Gng12 (103743355): G protein subunit gamma 12 [K04347]
  Gng14 (103751889): guanine nucleotide-binding protein G(I)/G(S)/G(O) subunit gamma-7 [K04347]
  Arrb1 (103743027): arrestin beta 1 [K04439]
  Arrb2 (103752182): arrestin beta 2 [K04439]
  Gnao1 (103749858): G protein subunit alpha o1 [K04534]
  Gnb1 (103749764): G protein subunit beta 1 [K04536]
  Gnb2 (103733509): G protein subunit beta 2 [K04537]
  Gnb4 (103738592): G protein subunit beta 4 [K04538]
  Gnb5 (103731407): G protein subunit beta 5 [K04539]
  Gng3 (103737671): G protein subunit gamma 3 [K04540]
  Gng4 (103745125): G protein subunit gamma 4 [K04541]
  Gng5 (103728101): G protein subunit gamma 5 [K04542]
  Gng7 (103737284): G protein subunit gamma 7 [K04543]
  Gng8 (103724710): G protein subunit gamma 8 [K04544]
  Gng10 (103732533): G protein subunit gamma 10 [K04545]
  108490535: guanine nucleotide-binding protein G(I)/G(S)/G(O) subunit gamma-10 [K04545]
  Gng11 (103725218): G protein subunit gamma 11 [K04546]
  Gng13 (103752404): G protein subunit gamma 13 [K04547]
  Gngt1 (103725217): G protein subunit gamma transducin 1 [K04548]
  Gngt2 (103738360): G protein subunit gamma transducin 2 [K04549]
  Gabbr1 (103747888): gamma-aminobutyric acid type B receptor subunit 1 [K04615]
  Gabbr2 (103748349): gamma-aminobutyric acid type B receptor subunit 2 [K04615]
  103724646: guanine nucleotide-binding protein G(i) subunit alpha-2-like [K04630]
  Gnai1 (103732220): G protein subunit alpha i1 [K04630]
  Gnai3 (103747835): G protein subunit alpha i3 [K04630]
  Gnai2 (103750163): G protein subunit alpha i2 [K04630]
  103741466: neuroendocrine secretory protein 55 [K04632]
  Gnas (103741475): GNAS complex locus [K04632]
  Cacna1b (103732608): calcium voltage-gated channel subunit alpha1 B [K04849]
  Kcnj3 (103733966): potassium voltage-gated channel subfamily J member 3 [K04997]
  Kcnj5 (103740685): potassium voltage-gated channel subfamily J member 5 [K04999]
  Kcnj6 (103750100): potassium voltage-gated channel subfamily J member 6 [K05000]
  Kcnj9 (103740232): potassium voltage-gated channel subfamily J member 9 [K05002]
  Gabra6 (103724561): gamma-aminobutyric acid type A receptor alpha6 subunit [K05175]
  Gabra1 (103724562): gamma-aminobutyric acid type A receptor alpha1 subunit [K05175]
  Gabra3 (103731176): gamma-aminobutyric acid type A receptor alpha3 subunit [K05175]
  Gabra5 (103734602): gamma-aminobutyric acid type A receptor alpha5 subunit [K05175]
  Gabra2 (103737865): gamma-aminobutyric acid type A receptor alpha2 subunit [K05175]
  Gabra4 (103737867): gamma-aminobutyric acid type A receptor alpha4 subunit [K05175]
  Gabrb2 (103724560): gamma-aminobutyric acid type A receptor beta2 subunit [K05181]
  Gabrb3 (103734601): gamma-aminobutyric acid type A receptor beta3 subunit [K05181]
  Gabrb1 (103737868): gamma-aminobutyric acid type A receptor beta1 subunit [K05181]
  Gabrd (103749768): gamma-aminobutyric acid type A receptor delta subunit [K05184]
  Gabre (103731174): gamma-aminobutyric acid type A receptor epsilon subunit [K05185]
  Gabrg2 (103724563): gamma-aminobutyric acid type A receptor gamma2 subunit [K05186]
  Gabrg3 (103734603): gamma-aminobutyric acid type A receptor gamma3 subunit [K05186]
  Gabrg1 (103737864): gamma-aminobutyric acid type A receptor gamma1 subunit [K05186]
  Gabrp (103748180): gamma-aminobutyric acid type A receptor pi subunit [K05189]
  Gabrr1 (103733071): gamma-aminobutyric acid type A receptor rho1 subunit [K05190]
  103733081: gamma-aminobutyric acid receptor subunit rho-2-like [K05190]
  Gabrr3 (103741045): gamma-aminobutyric acid type A receptor rho3 subunit [K05190]
  Gabrq (103731177): gamma-aminobutyric acid type A receptor theta subunit [K05192]
  Gnb3 (103727502): G protein subunit beta 3 [K07825]
  Gng2 (103739246): G protein subunit gamma 2 [K07826]
  Adcy1 (103741433): adenylate cyclase 1 [K08041; EC 4.6.1.1]
  Adcy2 (103735350): adenylate cyclase 2 [K08042; EC 4.6.1.1]
  Adcy3 (103746460): adenylate cyclase 3 [K08043; EC 4.6.1.1]
  Adcy4 (103739411): adenylate cyclase 4 [K08044; EC 4.6.1.1]
  Adcy5 (103741989): adenylate cyclase 5 [K08045; EC 4.6.1.1]
  Adcy6 (103750558): adenylate cyclase 6 [K08046; EC 4.6.1.1]
  Adcy7 (103730120): adenylate cyclase 7 [K08047; EC 4.6.1.1]
  Adcy8 (103743923): adenylate cyclase 8 [K08048; EC 4.6.1.1]
  Adcy9 (103744458): adenylate cyclase 9 [K08049; EC 4.6.1.1]
  Grk5 (103729285): G protein-coupled receptor kinase 5 [K08291; EC 2.7.11.16]
  Grk6 (103732366): G protein-coupled receptor kinase 6 [K08291; EC 2.7.11.16]
  Grk4 (103741150): G protein-coupled receptor kinase 4 [K08291; EC 2.7.11.16]
  Pde4c (103726942): phosphodiesterase 4C [K13293; EC 3.1.4.53]
  Pde4b (103732466): phosphodiesterase 4B [K13293; EC 3.1.4.53]
  Pde4d (103733917): cAMP-specific 3',5'-cyclic phosphodiesterase 4D [K13293; EC 3.1.4.53]
  Pde4a (103747560): phosphodiesterase 4A [K13293; EC 3.1.4.53]
  Pde3b (103750457): phosphodiesterase 3B [K13296; EC 3.1.4.17]
  Pde11a (103751786): phosphodiesterase 11A [K13298; EC 3.1.4.17, 3.1.4.35]
  Pde1c (103729458): phosphodiesterase 1C [K13755; EC 3.1.4.17]
  Pde1a (103729868): phosphodiesterase 1A [K13755; EC 3.1.4.17]
  Pde1b (103738999): phosphodiesterase 1B [K13755; EC 3.1.4.17]
  Slc32a1 (103747235): solute carrier family 32 (vesicular inhibitory amino acid transporter) [K15015]
  Pde2a (103749845): phosphodiesterase 2A [K18283; EC 3.1.4.17]
  Pde7b (103724907): phosphodiesterase 7B [K18436; EC 3.1.4.53]
  Pde7a (103747723): phosphodiesterase 7A [K18436; EC 3.1.4.53]
  Pde8a (103737596): phosphodiesterase 8A [K18437; EC 3.1.4.53]
  Pde8b (103752265): phosphodiesterase 8B [K18437; EC 3.1.4.53]
  Pde10a (103735734): phosphodiesterase 10A [K18438; EC 3.1.4.17, 3.1.4.35]
  Pde3a (103748812): phosphodiesterase 3A [K19021; EC 3.1.4.17]
  Prkcb (103746928): protein kinase C beta [K19662; EC 2.7.11.13]
  Prkcg (103729666): protein kinase C gamma [K19663; EC 2.7.11.13]
